Carbohydrate-active enzymes of one genome, by CAZy family (locus or protein name [GenBank protein]).
Glycoside Hydrolases (GH) in 44 proteins; GlycosylTransferases (GT) in 39 proteins; Polysaccharide Lyases (PL) in 1 proteins; Carbohydrate Esterases (CE) in 12 proteins; Carbohydrate-Binding Modules (CBM) in 20 proteins

GH1
  AM500_17420 [ALC91380.1]
  AM500_16855 [ALC91275.1]
GH2
  AM500_06355 [ALC89445.1]
  AM500_12550 [ALC90523.1]
  AM500_06205 [ALC89421.1]
  AM500_22900 [ALC92301.1]
GH3
  AM500_22300 [ALC92197.1]
  AM500_22255 [ALC92951.1]
  AM500_19210 [ALC91674.1]
  AM500_17770 [ALC92879.1]
  AM500_17555 [ALC91403.1]
GH4
  AM500_21630 [ALC92099.1]
GH13
  AM500_22065 [ALC92160.1]
  AM500_02570 [ALC88806.1]
  AM500_14095 [ALC92814.1]
  AM500_17815 [ALC91440.1]
  AM500_20465 [ALC91897.1]
  AM500_20445 [ALC91893.1]
GH15
  AM500_14540 [ALC90866.1]
GH18
  AM500_11355 [ALC90314.1]
GH18+CE4+GT2
  AM500_03960 [ALC89042.1]
  AM500_23060 [ALC92970.1]
GH20
  AM500_17425 [ALC91381.1]
GH23
  AM500_16885 [ALC91281.1]
GH31
  AM500_20440 [ALC91892.1]
GH32
  AM500_01130 [ALC88548.1]
  AM500_18775 [ALC91600.1]
GH35
  AM500_17575 [ALC92868.1]
GH36
  AM500_06210 [ALC89422.1]
GH63
  AM500_22895 [ALC92300.1]
GH65
  AM500_02630 [ALC88816.1]
  AM500_19315 [ALC91693.1]
  AM500_19275 [ALC91685.1]
GH73
  AM500_22630 [ALC92961.1]
GH94
  AM500_17560 [ALC91404.1]
GH123
  AM500_18205 [ALC91502.1]
GH171
  AM500_17745 [ALC92876.1]
GH194
  AM500_17570 [ALC91406.1]
GT1
  AM500_12790 [ALC90564.1]
GT2
  AM500_04895 [ALC89198.1]
  AM500_04865 [ALC89193.1]
  AM500_18085 [ALC91485.1]
  AM500_06950 [ALC89551.1]
  AM500_08045 [ALC89725.1]
  AM500_24265 [ALC92528.1]
  AM500_02350 [ALC88767.1]
  AM500_06755 [ALC89516.1]
  AM500_17095 [ALC91323.1]
  AM500_08040 [ALC89724.1]
GT4
  AM500_06945 [ALC89550.1]
  AM500_04870 [ALC89194.1]
  AM500_19075 [ALC91652.1]
  AM500_06970 [ALC89554.1]
  AM500_04855 [ALC89192.1]
  AM500_15875 [ALC91106.1]
  AM500_02400 [ALC92619.1]
  AM500_02385 [ALC88773.1]
  AM500_10305 [ALC90136.1]
GT5
  AM500_11285 [ALC90302.1]
GT8
  AM500_14670 [ALC90887.1]
GT26
  AM500_02395 [ALC88775.1]
GT28
  AM500_19060 [ALC91649.1]
  AM500_16800 [ALC92856.1]
  AM500_15720 [ALC91077.1]
GT35
  AM500_11290 [ALC90303.1]
GT51
  AM500_14080 [ALC90791.1]
  AM500_20895 [ALC91976.1]
  AM500_10375 [ALC90146.1]
  AM500_01770 [ALC88665.1]
  AM500_07645 [ALC89650.1]
GT119
  AM500_04020 [ALC89050.1]
  AM500_06815 [ALC89528.1]
  AM500_15725 [ALC92838.1]
  AM500_15960 [ALC91123.1]
  AM500_19120 [ALC91658.1]
PL44
  AM500_03860 (fragment) [ALC89022.1]
CE4
  AM500_06295 [ALC92685.1]
  AM500_15140 [ALC90970.1]
  AM500_00025 [ALC88364.1]
  AM500_23295 [ALC92366.1]
CE7
  AM500_05665 [ALC89330.1]
  AM500_05660 [ALC89329.1]
CE9
  AM500_01150 [ALC92600.1]
  AM500_17430 [ALC91382.1]
  AM500_18165 [ALC91495.1]
CE14
  AM500_10300 [ALC90135.1]
CBM34+GH13
  AM500_20470 [ALC91898.1]
CBM48+GH13
  AM500_11270 [ALC90299.1]
CBM50
  AM500_10045 [ALC90086.1]
  AM500_01065 [ALC88535.1]
  AM500_08320 [ALC89776.1]
  AM500_10015 [ALC90080.1]
  AM500_21325 [ALC92051.1]
  AM500_18225 [ALC91505.1]
  AM500_12345 [ALC92782.1]
  AM500_12070 [ALC90440.1]
  AM500_13585 [ALC90700.1]
CBM50+CBM50
  AM500_11115 [ALC90271.1]
  AM500_20635 [ALC91927.1]
CBM50+CBM50+CBM50
  AM500_02275 [ALC88757.1]
  AM500_14185 [ALC90809.1]
CBM50+CBM50+CBM50+GH18
  AM500_11360 [ALC90315.1]
CBM50+CBM50+GH18
  AM500_19845 [ALC91784.1]
  AM500_00775 [ALC88489.1]
CBM68+CBM48+GH13
  AM500_07530 [ALC89631.1]

The entry described above is Bacillus sp. FJAT-18017.